Nitrogen metabolism in Planococcus antarcticus DSM 14505
Subsystem of EMBL GEMs Planococcus antarcticus DSM 14505, a genome-scale metabolic model of Planococcus antarcticus DSM 14505. It holds 5 reactions and 3 genes.
The model file names no subsystems; reactions are grouped by the subsystem or pathway that their identifiers have in BiGG, VMH, KEGG or MetaCyc, so a group may be only a fragment of its pathway.

reaction | equation | compartment | EC | gene rule | PMID
Allantoinase | Allantoin + H2O => Allantoate + H+ | cytosol | 3.5.2.5 | WP_006831046.1 | -
Nitrate reductase (Ubiquinol-8) | Ubiquinol-8 [cytosol] + Nitrate [periplasm] => Ubiquinone-8 [cytosol] + H2O [periplasm] + Nitrite [periplasm] | several | - | - | -
Nitric oxide dioxygenase | Nicotinamide adenine dinucleotide - reduced + 2 Nitric oxide + 2 O2 => H+ + Nicotinamide adenine dinucleotide + 2 Nitrate | cytosol | 1.14.12.17 | WP_065536556.1 or WP_065536558.1 | -
Nitric oxide dioxygenase | Nicotinamide adenine dinucleotide phosphate - reduced + 2 Nitric oxide + 2 O2 => H+ + Nicotinamide adenine dinucleotide phosphate + 2 Nitrate | cytosol | 1.14.12.17 | WP_065536556.1 or WP_065536558.1 | -
Ureidoglycolate hydrolase | 2 H+ + H2O + (-)-Ureidoglycolate => CO2 + Glyoxylate + 2 Ammonium | cytosol | 3.5.3.19 | - | -